Carbohydrate-active enzymes of one genome, by CAZy family (locus or protein name [GenBank protein]).
Glycoside Hydrolases (GH) in 60 proteins; GlycosylTransferases (GT) in 48 proteins; Polysaccharide Lyases (PL) in 4 proteins; Carbohydrate Esterases (CE) in 3 proteins; Carbohydrate-Binding Modules (CBM) in 10 proteins

GH1
  RI699_11845 [XWP71769.1]
  RI699_00590 [XWP72575.1]
  RI699_00655 [XWP72588.1]
  RI699_04795 [XWP73383.1]
GH2
  RI699_00645 [XWP72586.1]
  RI699_11130 [XWP71634.1]
  RI699_01160 [XWP72684.1]
  RI699_01950 [XWP72838.1]
GH3
  RI699_01665 (fragment) [XWP73946.1]
  RI699_05145 [XWP73447.1]
  RI699_00650 [XWP72587.1]
  RI699_00560 [XWP72569.1]
  RI699_00300 [XWP72523.1]
  RI699_00565 [XWP72570.1]
  RI699_00635 [XWP72584.1]
  RI699_05615 [XWP73537.1]
GH4
  RI699_01915 [XWP72831.1]
GH5+CBM2
  RI699_12765 (fragment) [XWP71946.1]
GH10
  RI699_08885 [XWP71205.1]
  RI699_00600 [XWP72577.1]
GH13
  RI699_09095 (TreS) [XWP71245.1]
  RI699_12520 (TreS) [XWP71899.1]
  RI699_07620 (TreY) [XWP73916.1]
  RI699_07450 [XWP73977.1]
  RI699_14640 [XWP72297.1]
  RI699_13200 (fragment) [XWP72026.1]
  RI699_02865 [XWP73014.1]
GH15
  RI699_05785 [XWP73569.1]
  RI699_04480 [XWP73325.1]
GH26
  RI699_14070 [XWP72189.1]
  RI699_14075 [XWP72190.1]
  RI699_11865 (OpgC) [XWP71773.1]
GH28
  RI699_15005 [XWP72366.1]
GH31
  RI699_01985 [XWP72845.1]
  RI699_00685 (YicI) [XWP72594.1]
GH32
  RI699_03330 [XWP73102.1]
GH35
  RI699_14115 [XWP72198.1]
  RI699_00660 [XWP72589.1]
GH36
  RI699_01765 [XWP72801.1]
GH38
  RI699_06745 [XWP73750.1]
  RI699_01910 [XWP72830.1]
GH43
  RI699_00665 [XWP72590.1]
  RI699_11620 [XWP71729.1]
GH43+CBM91
  RI699_00705 [XWP72598.1]
GH51
  RI699_12725 [XWP71938.1]
  RI699_01730 [XWP72794.1]
GH78
  RI699_00675 [XWP72592.1]
GH95
  RI699_01580 [XWP72765.1]
GH114
  RI699_02570 [XWP72959.1]
GH127
  RI699_04270 [XWP73283.1]
GH184
  RI699_14165 [XWP72208.1]
GHnc
  RI699_01860 [XWP72820.1]
  RI699_14545 [XWP72281.1]
GT1
  RI699_02710 [XWP72987.1]
  RI699_01275 [XWP72706.1]
  RI699_01060 [XWP72666.1]
GT2
  RI699_07195 [XWP73836.1]
  RI699_05560 [XWP73527.1]
  RI699_10965 [XWP71601.1]
  RI699_05505 [XWP73517.1]
  RI699_05490 [XWP73514.1]
  RI699_05515 [XWP73519.1]
  RI699_12065 [XWP71811.1]
  RI699_05500 [XWP73516.1]
  RI699_08535 [XWP71138.1]
  RI699_05485 [XWP73513.1]
  RI699_12210 [XWP71839.1]
  RI699_06845 [XWP73770.1]
  RI699_11880 [XWP71776.1]
GT2+GT2
  RI699_04445 [XWP73318.1]
GT4
  RI699_05440 [XWP73504.1]
  RI699_03880 [XWP73209.1]
  RI699_09115 (GlgA) [XWP71249.1]
  RI699_15440 [XWP72448.1]
  RI699_08510 [XWP71133.1]
  RI699_04390 [XWP73307.1]
  RI699_02705 [XWP72986.1]
  RI699_04400 [XWP73309.1]
  RI699_14035 [XWP72182.1]
  RI699_09085 [XWP71243.1]
  RI699_01425 [XWP72734.1]
  RI699_08485 [XWP71129.1]
  RI699_03875 [XWP73956.1]
  RI699_05275 [XWP73472.1]
GT9
  RI699_14090 [XWP72193.1]
  RI699_14025 [XWP74011.1]
  RI699_13975 [XWP72173.1]
GT20
  RI699_05850 [XWP73582.1]
GT28
  RI699_09855 (MurG) [XWP71390.1]
GT35
  RI699_07455 (GlgP) [XWP73884.1]
GT39
  RI699_12535 [XWP71902.1]
GT51
  RI699_04965 [XWP73415.1]
  RI699_04990 [XWP73419.1]
GT94
  RI699_04450 [XWP73319.1]
GT119
  RI699_09860 (FtsW) [XWP71391.1]
  RI699_00105 [XWP74021.1]
GTnc
  RI699_08525 [XWP71136.1]
  RI699_14030 [XWP72181.1]
  RI699_04050 [XWP73242.1]
  RI699_02935 [XWP73026.1]
  RI699_06855 [XWP73772.1]
PL3
  RI699_00245 [XWP72514.1]
  RI699_00310 [XWP72525.1]
PLnc
  RI699_04375 [XWP73304.1]
  RI699_04380 [XWP73305.1]
CE7
  RI699_01295 [XWP72710.1]
CE14
  RI699_11470 [XWP71700.1]
  RI699_11810 (McA) [XWP71762.1]
CBM22+GH10
  RI699_08890 [XWP71206.1]
CBM48+GH13
  RI699_07615 (TreZ) [XWP73915.1]
  RI699_07465 [XWP73886.1]
  RI699_04125 (GlgX) [XWP73256.1]
  RI699_07625 (GlgX) [XWP73917.1]
  RI699_07445 (GlgB) [XWP73883.1]
CBM50+CBM50+CBM50+GH184
  RI699_09920 [XWP71403.1]
CBM63
  RI699_07885 [XWP71018.1]

Together, these records describe Clavibacter michiganensis KOR_20011_1.